Other glycan degradation - Solanum pennellii
KEGG pathway spen00511
Organism: Solanum pennellii (Eukaryotes > Plants > Eudicots > Nightshade family)
Derived from the reference map by orthology, which does not show that the pathway is active here.
Class: Metabolism > Glycan biosynthesis and metabolism

[Genes]
107028581: uncharacterized protein LOC107028581 [K01190; EC 3.2.1.23]
107023295: beta-galactosidase 17 [K12309; EC 3.2.1.23]
107005002: beta-hexosaminidase 3 [K12373; EC 3.2.1.52]
107014656: beta-hexosaminidase 2 [K12373; EC 3.2.1.52]
107020636: beta-hexosaminidase 1 [K12373; EC 3.2.1.52]
107009314: alpha-mannosidase [K01191; EC 3.2.1.24]
107023054: probable alpha-mannosidase At5g13980 [K01191; EC 3.2.1.24]
107021367: cytosolic endo-beta-N-acetylglucosaminidase 1-like [K01227; EC 3.2.1.96]
107005027: alpha-L-fucosidase 1 [K01206; EC 3.2.1.51]
107015130: alpha-L-fucosidase 1-like [K01206; EC 3.2.1.51]
107012263: probable isoaspartyl peptidase/L-asparaginase 3 isoform X1 [K01444; EC 3.5.1.26]
107002832: non-lysosomal glucosylceramidase [K17108; EC 3.2.1.45]
107007964: non-lysosomal glucosylceramidase-like isoform X1 [K17108; EC 3.2.1.45]
107031372: non-lysosomal glucosylceramidase isoform X1 [K17108; EC 3.2.1.45]

[Related pathways]
N-Glycan biosynthesis; Glycosphingolipid biosynthesis - ganglio series
